Protein processing in endoplasmic reticulum - Comamonas antarctica
KEGG pathway aant04141
Organism: Comamonas antarctica (Prokaryotes > Bacteria > Betaproteobacteria > Comamonas)
Genes are placed on KEGG's reference pathway by orthology. The organism may not use every step.
Class: Genetic Information Processing > Folding, sorting and degradation

Genes:
htpG (HUK68_01590): molecular chaperone HtpG [K04079]
HUK68_05860: Hsp20 family protein
